L-ascorbate biosynthesis via UDP-alpha-D-glucuronate pathway in Coturnix japonica

Class: Cofactor biosynthesis. Proteins placed by automatic annotation (unreviewed entries).

Sub-pathway: L-ascorbate from UDP-alpha-D-glucuronate
Step 4 of 4: L-gulonolactone oxidase (EC 1.1.3.8). Genes: LOC107312420 (A0A8C2TM55)
  L-gulono-1,4-lactone + O2 = L-ascorbate + H2O2 + H(+) [RHEA:32363]
